L-lysine biosynthesis via DAP pathway in Rubrimonas cliftonensis

Class: Amino-acid biosynthesis. Proteins placed by automatic annotation (unreviewed entries).

Sub-pathway: (S)-tetrahydrodipicolinate from L-aspartate
Step 1 of 4: aspartate kinase (EC 2.7.2.4). Genes: SAMN05444370_103416 (A0A1H3Z7L1)
  L-aspartate + ATP = 4-phospho-L-aspartate + ADP [RHEA:23776]
Step 2 of 4: aspartate-semialdehyde dehydrogenase (EC 1.2.1.11). Genes: asd (SAMN05444370_106162, A0A1H4C250)
  L-aspartate 4-semialdehyde + phosphate + NADP(+) = 4-phospho-L-aspartate + NADPH + H(+) [RHEA:24284]
Step 3 of 4: 4-hydroxy-tetrahydrodipicolinate synthase (EC 4.3.3.7). Genes: dapA (SAMN05444370_1448, A0A1H4G936)
  L-aspartate 4-semialdehyde + pyruvate = (2S,4S)-4-hydroxy-2,3,4,5-tetrahydrodipicolinate + H2O + H(+) [RHEA:34171]
Step 4 of 4: 4-hydroxy-tetrahydrodipicolinate reductase (EC 1.17.1.8). Genes: dapB (SAMN05444370_10941, A0A1H4D4G5)
  (S)-2,3,4,5-tetrahydrodipicolinate + NADP(+) + H2O = (2S,4S)-4-hydroxy-2,3,4,5-tetrahydrodipicolinate + NADPH + H(+) [RHEA:35331]
  (S)-2,3,4,5-tetrahydrodipicolinate + NAD(+) + H2O = (2S,4S)-4-hydroxy-2,3,4,5-tetrahydrodipicolinate + NADH + H(+) [RHEA:35323]

Sub-pathway: LL-2,6-diaminopimelate from (S)-tetrahydrodipicolinate (succinylase route)
Step 1 of 3: 2,3,4,5-tetrahydropyridine-2,6-dicarboxylate N-succinyltransferase (EC 2.3.1.117). Genes: dapD (SAMN05444370_10315, A0A1H3YA83)
  (S)-2,3,4,5-tetrahydrodipicolinate + succinyl-CoA + H2O = (S)-2-succinylamino-6-oxoheptanedioate + CoA [RHEA:17325]
Step 3 of 3: succinyl-diaminopimelate desuccinylase (EC 3.5.1.18). Genes: dapE (SAMN05444370_10312, A0A1H3YA80)
  N-succinyl-(2S,6S)-2,6-diaminopimelate + H2O = (2S,6S)-2,6-diaminopimelate + succinate [RHEA:22608]

Sub-pathway: DL-2,6-diaminopimelate from LL-2,6-diaminopimelate
Step 1 of 1: diaminopimelate epimerase (EC 5.1.1.7). Genes: dapF (SAMN05444370_102504, A0A1H3XNP5)
  (2S,6S)-2,6-diaminopimelate = meso-2,6-diaminopimelate [RHEA:15393]

Sub-pathway: L-lysine from DL-2,6-diaminopimelate
Step 1 of 1: diaminopimelate decarboxylase (EC 4.1.1.20). Genes: lysA (SAMN05444370_11061, A0A1H4DIM9)
  meso-2,6-diaminopimelate + H(+) = L-lysine + CO2 [RHEA:15101]
